# D-Amino acid metabolism - Mycobacterium noviomagense
KEGG pathway mnv00470
Organism: Mycobacterium noviomagense (Prokaryotes > Bacteria > Actinomycetota > Mycobacterium)
The steps and any description are KEGG's general ones. This genome's genes are matched to them by orthology.
Only part of this genome's gene assignments is listed here.
Class: Metabolism > Metabolism of other amino acids

## Reactions
  cis-4-Hydroxy-D-proline => 1-Pyrroline-4-hydroxy-2-carboxylate. cis-4-Hydroxy-D-proline + Oxygen <=> 1-Pyrroline-4-hydroxy-2-carboxylate + Hydrogen peroxide (R04221, EC 1.4.3.3). Catalysed by D-amino-acid oxidase: aao (MNVI_19670).
  D-Ornithine => 5-Amino-2-oxopentanoic acid. D-Ornithine + H2O + Oxygen <=> 5-Amino-2-oxopentanoic acid + Ammonia + Hydrogen peroxide (R02457, EC 1.4.3.3). Catalysed by D-amino-acid oxidase: aao.
  D-Arginine => 5-Guanidino-2-oxopentanoate. D-Arginine + H2O + Oxygen <=> 5-Guanidino-2-oxopentanoate + Ammonia + Hydrogen peroxide (R02923, EC 1.4.3.3). Catalysed by D-amino-acid oxidase: aao.
  L-Alanine <=> D-Alanine (R00401, EC 5.1.1.1). Catalysed by alanine racemase: alr (MNVI_26550).
  D-Alanine => D-Alanyl-D-alanine. ATP + 2 D-Alanine <=> ADP + Orthophosphate + D-Alanyl-D-alanine (R01150, EC 6.3.2.4). Catalysed by D-alanine-D-alanine ligase: ddl (MNVI_31510).
  D-Glutamine => D-Glutamate. D-Glutamine + H2O <=> D-Glutamate + Ammonia (R01579, EC 3.5.1.2). Catalysed by phosphoribosylformylglycinamidine synthase subunit PurQ / glutaminase: purQ (MNVI_10950).
  D-Glutamate => UDP-N-acetylmuramoyl-L-alanyl-D-glutamate. ATP + UDP-N-acetylmuramoyl-L-alanine + D-Glutamate <=> ADP + Orthophosphate + UDP-N-acetylmuramoyl-L-alanyl-D-glutamate (R02783, EC 6.3.2.9). Catalysed by UDP-N-acetylmuramoylalanine--D-glutamate ligase: murD (MNVI_43840).
  L-Glutamate <=> D-Glutamate (R00260, EC 5.1.1.3). Catalysed by glutamate racemase: murI (MNVI_03260).
  D-Proline => 1-Pyrroline-2-carboxylate. D-Proline + Oxygen <=> 1-Pyrroline-2-carboxylate + Hydrogen peroxide (R02894, EC 1.4.3.3). Catalysed by D-amino-acid oxidase: aao.
  LL-2,6-Diaminoheptanedioate <=> meso-2,6-Diaminoheptanedioate (R02735, EC 5.1.1.7). Catalysed by diaminopimelate epimerase: dapF (MNVI_34050).
  meso-2,6-Diaminoheptanedioate => L-Lysine. meso-2,6-Diaminoheptanedioate <=> L-Lysine + CO2 (R00451, EC 4.1.1.20). Catalysed by diaminopimelate decarboxylase: lysA_1 (MNVI_03960), lysA_2 (MNVI_06880).
